Organism: Phreatobacter cathodiphilus. Proteins placed by automatic annotation (unreviewed entries).

Sub-pathway: sirohydrochlorin from precorrin-2
Step 1 of 1: precorrin-2 dehydrogenase (EC 1.3.1.76). Genes: cobA (C6569_06045, A0A2S0N940)
  precorrin-2 + NAD(+) = sirohydrochlorin + NADH + 2 H(+) [RHEA:15613]

Pathway: siroheme biosynthesis (porphyrin-containing compound metabolism) in Phreatobacter cathodiphilus.
